MapMan bin: Chromatin organisation > DNA methylation > ROS1-mediated DNA demethylation > ROS1-recruitment complex > component IDM2/IDM3
Species: Solanum lycopersicum
Database: MapMan bin assignment (MapMan store resource 539)
Identifier: 12.5.3.2.3
Parent bin: Chromatin organisation > DNA methylation > ROS1-mediated DNA demethylation > ROS1-recruitment complex

Genes assigned to this bin (1):
- LOC101262870 (increased DNA methylation 2)
